Menaquinone biosynthesis in Faecalibacter macacae

Class: Quinol/quinone metabolism. Proteins placed by automatic annotation (unreviewed entries).

Sub-pathway: menaquinol from 1,4-dihydroxy-2-naphthoate
Step 1 of 2: 1,4-dihydroxy-2-naphthoate polyprenyltransferase (EC 2.5.1.74). Genes: menA (EAH69_12940, A0A3L9M0T6)
  an all-trans-polyprenyl diphosphate + 1,4-dihydroxy-2-naphthoate + H(+) = a 2-demethylmenaquinol + CO2 + diphosphate [RHEA:26478]
Step 2 of 2: demethylmenaquinone methyltransferase (EC 2.1.1.163). Genes: ubiE (EAH69_02000, A0A3L9MGW2)
  a 2-demethylmenaquinol + S-adenosyl-L-methionine = a menaquinol + S-adenosyl-L-homocysteine + H(+) [RHEA:42640]

Not placed at a step:
Member: 2-succinyl-5-enolpyruvyl-6-hydroxy-3-cyclohexene-1-carboxylic-acid synthase (EC 2.2.1.9). Genes: menD (EAH69_07280, A0A3L9M9E3)
  isochorismate + 2-oxoglutarate + H(+) = 5-enolpyruvoyl-6-hydroxy-2-succinyl-cyclohex-3-ene-1-carboxylate + CO2 [RHEA:25593]
Member: 1,4-dihydroxy-2-naphthoyl-CoA synthase (EC 4.1.3.36). Genes: menB (EAH69_12965, A0A3L9M0B9)
  2-succinylbenzoyl-CoA + H(+) = 1,4-dihydroxy-2-naphthoyl-CoA + H2O [RHEA:26562]
